Pathway: Carbon fixation in photosynthetic organisms - Slackia exigua
KEGG pathway seig00710
Organism: Slackia exigua (Prokaryotes > Bacteria > Actinomycetota > Slackia)
Genes are placed on KEGG's reference pathway by orthology. The organism may not use every step.
Only part of this genome's gene assignments is listed here.
Class: Metabolism > Energy metabolism

## Reactions
- 3-Phospho-D-glyceroyl phosphate => D-Glyceraldehyde 3-phosphate. D-Glyceraldehyde 3-phosphate + Orthophosphate + NAD+ <=> 3-Phospho-D-glyceroyl phosphate + NADH + H+ (R01061, EC 1.2.1.12). Catalysed by glyceraldehyde 3-phosphate dehydrogenase (phosphorylating): gap (M1L65_04570).
- D-Glyceraldehyde 3-phosphate <=> Glycerone phosphate (R01015, EC 5.3.1.1). Catalysed by triosephosphate isomerase (TIM): tpiA (M1L65_04560).
- D-Erythrose 4-phosphate + D-Fructose 6-phosphate => Sedoheptulose 7-phosphate + D-Glyceraldehyde 3-phosphate. Sedoheptulose 7-phosphate + D-Glyceraldehyde 3-phosphate <=> D-Erythrose 4-phosphate + D-Fructose 6-phosphate (R08575, EC 2.2.1.2). Catalysed by transaldolase: fsa (M1L65_06785).
- D-Ribose 5-phosphate <=> D-Ribulose 5-phosphate (R01056, EC 5.3.1.6). Catalysed by ribose 5-phosphate isomerase B: rpiB (M1L65_01380).
- Pyruvate => Phosphoenolpyruvate. ATP + Pyruvate + Orthophosphate <=> AMP + Phosphoenolpyruvate + Diphosphate (R00206, EC 2.7.9.1). Catalysed by pyruvate, orthophosphate dikinase: ppdK (M1L65_04230).
